Pathway: Biosynthesis of various antibiotics - Pseudomonas graminis
KEGG pathway pgg00998
Organism: Pseudomonas graminis (Prokaryotes > Bacteria > other Gammaproteobacteria > Pseudomonas)
The steps and any description are KEGG's general ones. This genome's genes are matched to them by orthology.
Class: Metabolism > Biosynthesis of other secondary metabolites

Reactions
  Anthraniloyl-CoA => 2-Methylquinolin-4-ol. Anthraniloyl-CoA + 2 Malonyl-CoA <=> 2-Methylquinolin-4-ol + 3 CO2 + 3 CoA (R12049, EC 2.3.1.-). Catalysed by acyl carrier protein: FX982_00025, FX982_01923, FX982_01924, FX982_04316.
  O-Phospho-L-serine => N-[(2S)-2-Amino-2-carboxyethyl]-L-glutamate. O-Phospho-L-serine + L-Glutamate <=> N-[(2S)-2-Amino-2-carboxyethyl]-L-glutamate + Orthophosphate (R11705, EC 2.5.1.140). Catalysed by N-(2-amino-2-carboxyethyl)-L-glutamate synthase: FX982_01527.
